Organism: Brassica rapa
Source: MapMan bin assignment (PLAZA 5.0)

Genes assigned to this bin (4):
BraA01t01687Z BraA08t35014Z BraA06t24500Z BraA07t31445Z

MapMan bin: Phytohormone action > abscisic acid > perception and signalling > receptor activities > cytoplasm-localized receptor complex > regulatory phosphatase component
Identifier: 11.1.2.1.1.2
Parent bin: Phytohormone action > abscisic acid > perception and signalling > receptor activities > cytoplasm-localized receptor complex
